Clusters of the STRING functional association network
Organism: Manihot esculenta

Mostly uncharacterized, incl. Protein FAM32A: MANES_S089700, A0A2C9V6D6, A0A2C9VRZ6, A0A2C9VXB9, A0A2C9W8L6, A0A2C9WG30, A0A2C9WPQ2
Mixed, incl. Protein of unknown function DUF3611, and Rhodanese-like domain-containing protein STR4-like: A0A2C9UAZ3, A0A2C9UJV1, A0A2C9V4E4, A0A2C9WEK7, A0A2C9WQB2
Mixed, incl. Adenosine deaminase/editase, and Carbohydrate-binding, CenC-like: A0A2C9UTC3, A0A2C9V051, A0A2C9VPI6, A0A2C9VXI8, A0A2C9WIH6
Mostly uncharacterized, incl. CASP-like protein 5, and Gastrulation: MANES_S094900, A0A2C9U8A0, A0A2C9UFY4, A0A2C9URQ3, A0A2C9UW77, A0A2C9UXK9, A0A2C9V0B6, A0A2C9V698, A0A2C9VEA8, A0A2C9VHB0, A0A2C9VUA6, A0A2C9VUK7, A0A2C9W9R2, A0A2C9WC07, A0A2C9WF99, A0A2C9WHI4, A0A2C9WJ60
Mixed, incl. CASP-like protein 5, and Domain of unknown function DUF4005: MANES_S094900, A0A2C9U8A0, A0A2C9URQ3, A0A2C9UW77, A0A2C9UXK9, A0A2C9V698, A0A2C9VHB0, A0A2C9VUK7, A0A2C9WF99, A0A2C9WHI4
Mixed, incl. Recognition of pollen, and A Receptor for Ubiquitination Targets: A0A2C9UW77, A0A2C9UXK9, A0A2C9V698, A0A2C9WF99, A0A2C9WHI4
Mixed, incl. CASP-like protein 5, and Domain of unknown function DUF4005: MANES_S094900, A0A2C9U8A0, A0A2C9URQ3, A0A2C9VHB0, A0A2C9VUK7
Mixed, incl. U11/U12 small nuclear ribonucleoprotein 25kDa protein, and Positive regulation of mRNA processing: MANES_S019300, A0A2C9UAS2, A0A2C9V2K6, A0A2C9VFA4, A0A2C9VJA5, A0A2C9VMY5, A0A2C9VZG5, A0A2C9W3H2, A0A2C9W3Q5, A0A2C9W6Z0, A0A2C9WHT5, A0A2C9WIX2
Mixed, incl. Uncharacterized protein At4g06598-like, and CASP-like protein 5: A0A2C9UFY4, A0A2C9VUA6, A0A2C9W9R2, A0A2C9WC07, A0A2C9WJ60
Mixed, incl. PspA/IM30, and Protein Thf1: A0A251JVK7, A0A2C9U542, A0A2C9U600, A0A2C9UD29, A0A2C9UUD9, A0A2C9VL52
U12-type spliceosomal complex, and Positive regulation of mRNA processing: MANES_S019300, A0A2C9UAS2, A0A2C9V2K6, A0A2C9VFA4, A0A2C9VZG5, A0A2C9W6Z0, A0A2C9WHT5
Protein of unknown function DUF423, and Uncharacterised conserved protein UCP031088, alpha/beta hydrolase, At1g15070: A0A2C9UKM8, A0A2C9UNJ1, A0A2C9UPD7, A0A2C9UVB5, A0A2C9V6N7, A0A2C9VVL1
Mostly uncharacterized, incl. Regulation of cytokine production, and Uncharacterized protein At4g38062-like: MANES_S066300, A0A251JDM0, A0A251K1R4, A0A2C9UBG8, A0A2C9UF33, A0A2C9UF80, A0A2C9UUF2, A0A2C9VS59, A0A2C9W150, A0A2C9W5U1, A0A2C9W9C1, A0A2C9WRK0
Mixed, incl. Uncharacterized protein At4g38062-like, and NAD+ nucleosidase activity: MANES_S066300, A0A2C9UF33, A0A2C9UF80, A0A2C9VS59, A0A2C9W9C1
Mixed, incl. Atos-like, C-terminal, and Cytochrome oxidase c subunit VIb: MANES_S072100, A0A251L2P3, A0A2C9U4P2, A0A2C9U915, A0A2C9UJT9, A0A2C9UKD8, A0A2C9UL75, A0A2C9UMD9, A0A2C9UQK5, A0A2C9UVE8, A0A2C9UW42, A0A2C9UYI7, A0A2C9UZ50, A0A2C9VC10, A0A2C9VGD2, A0A2C9VMR9, A0A2C9VQB9, A0A2C9WEU4
Mixed, incl. Atos-like, C-terminal, and LMBR1-like membrane protein: MANES_S072100, A0A251L2P3, A0A2C9UJT9, A0A2C9UL75, A0A2C9UQK5, A0A2C9UVE8, A0A2C9UW42, A0A2C9UYI7, A0A2C9UZ50, A0A2C9VC10, A0A2C9VQB9, A0A2C9WEU4
Mixed, incl. Shu complex, and Ribosome maturation factor RimP: MANES_S072100, A0A2C9UQK5, A0A2C9UVE8, A0A2C9UYI7, A0A2C9VC10, A0A2C9WEU4
Atos-like, C-terminal, and LMBR1-like membrane protein: A0A251L2P3, A0A2C9UL75, A0A2C9UW42, A0A2C9UZ50, A0A2C9VQB9
Cytochrome oxidase c subunit VIb, and NAD+ nucleosidase activity: A0A2C9U4P2, A0A2C9U915, A0A2C9UKD8, A0A2C9UMD9, A0A2C9VGD2, A0A2C9VMR9
O-acyltransferase WSD1, C-terminal, and Golgin subfamily A member 5: A0A2C9UAM1, A0A2C9UMK7, A0A2C9URL0, A0A2C9V8Z6, A0A2C9VJC8, A0A2C9VM30, A0A2C9VSM9, A0A2C9VZX3, A0A2C9WDS9, A0A2C9WFL6
Golgin subfamily A member 5, and Petal morphogenesis: A0A2C9UAM1, A0A2C9UMK7, A0A2C9URL0, A0A2C9VM30, A0A2C9VSM9
Mixed, incl. Tubulin complex assembly, and Carbonic anhydrase, prokaryotic-like, conserved site: MANES_S108900, MANES_S057500, A0A251JLF7, A0A251K921, A0A251KCP5, A0A251KVW0, A0A251L7G8, A0A251LYP3, A0A2C9U0Y4, A0A2C9U408, A0A2C9U4A5, A0A2C9U7B9, A0A2C9UCR8, A0A2C9UCW0, A0A2C9UFE8, A0A2C9UJF8, A0A2C9UMJ7, A0A2C9UPQ7, A0A2C9URG9, A0A2C9UVW8, A0A2C9UXE8, A0A2C9UXK0, A0A2C9V1B8, A0A2C9V6M4, A0A2C9V6Z8, A0A2C9V8R5, A0A2C9VFC4, A0A2C9VFG5, A0A2C9VIC5, A0A2C9VKM7, A0A2C9VUT2, A0A2C9W5H7, A0A2C9W5U6, A0A2C9W7V3, A0A2C9WF50, A0A2C9WG75, A0A2C9WKS0, A0A2C9WPW7
Mixed, incl. Tubulin complex assembly, and Carbonic anhydrase, prokaryotic-like, conserved site: MANES_S108900, MANES_S057500, A0A251JLF7, A0A251K921, A0A251KCP5, A0A251KVW0, A0A251L7G8, A0A251LYP3, A0A2C9U0Y4, A0A2C9U408, A0A2C9U4A5, A0A2C9U7B9, A0A2C9UCW0, A0A2C9UJF8, A0A2C9UMJ7, A0A2C9UPQ7, A0A2C9UVW8, A0A2C9UXE8, A0A2C9UXK0, A0A2C9V1B8, A0A2C9V6M4, A0A2C9V8R5, A0A2C9VFC4, A0A2C9VFG5, A0A2C9VIC5, A0A2C9VKM7, A0A2C9VUT2, A0A2C9W5H7, A0A2C9W5U6, A0A2C9WF50, A0A2C9WG75, A0A2C9WKS0, A0A2C9WPW7
Tubulin complex assembly, and Carbonic anhydrase, prokaryotic-like, conserved site: MANES_S108900, MANES_S057500, A0A251JLF7, A0A251K921, A0A251KVW0, A0A251L7G8, A0A251LYP3, A0A2C9U0Y4, A0A2C9U408, A0A2C9U4A5, A0A2C9U7B9, A0A2C9UJF8, A0A2C9UMJ7, A0A2C9UPQ7, A0A2C9UVW8, A0A2C9UXK0, A0A2C9V6M4, A0A2C9VFG5, A0A2C9VIC5, A0A2C9VKM7, A0A2C9VUT2, A0A2C9W5H7, A0A2C9WF50, A0A2C9WKS0, A0A2C9WPW7
Tubulin complex assembly, and CAP Gly-rich domain: MANES_S108900, A0A251KVW0, A0A251L7G8, A0A251LYP3, A0A2C9U0Y4, A0A2C9U408, A0A2C9U4A5, A0A2C9UJF8, A0A2C9UMJ7, A0A2C9UVW8, A0A2C9UXK0, A0A2C9V6M4, A0A2C9VKM7, A0A2C9VUT2, A0A2C9W5H7, A0A2C9WF50, A0A2C9WKS0
Tubulin complex assembly: A0A251KVW0, A0A251L7G8, A0A251LYP3, A0A2C9U408, A0A2C9U4A5, A0A2C9UMJ7, A0A2C9UVW8, A0A2C9VKM7, A0A2C9VUT2, A0A2C9W5H7, A0A2C9WF50, A0A2C9WKS0
Post-chaperonin tubulin folding pathway, and ADP-ribosylation factor-like protein 2/3: A0A251KVW0, A0A2C9U408, A0A2C9U4A5, A0A2C9UVW8, A0A2C9VUT2, A0A2C9W5H7
Mixed, incl. Peptidyl-prolyl cis-trans isomerase FKBP20-2-like, and ADP-ribosylation factor family: A0A251KCP5, A0A2C9UCW0, A0A2C9UXE8, A0A2C9V8R5, A0A2C9VFC4
Domain in TBC and LysM domain containing proteins, and Beta carbonic anhydrases, cladeB: A0A2C9UCR8, A0A2C9UFE8, A0A2C9URG9, A0A2C9V6Z8, A0A2C9W7V3
Mixed, incl. KH domain-containing BBP-like, and KSRP (KHSRP) binds and destabilizes mRNA: A0A251LE03, A0A2C9U360, A0A2C9U3Z4, A0A2C9U6D4, A0A2C9U9R9, A0A2C9UGZ8, A0A2C9UHQ1, A0A2C9UHU5, A0A2C9UP52, A0A2C9UQ90, A0A2C9USG5, A0A2C9UXJ0, A0A2C9V499, A0A2C9V7G7, A0A2C9VA53, A0A2C9VGZ6, A0A2C9VJZ1, A0A2C9VSV8, A0A2C9VW57, A0A2C9VZJ7, A0A2C9VZN9, A0A2C9W293, A0A2C9W3W5, A0A2C9W9Y4, A0A2C9WGG4, A0A2C9WJ43, A0A2C9WJI4, A0A2C9WRP7
Mixed, incl. KH domain-containing BBP-like, and Regulation of defense response to virus: A0A2C9U360, A0A2C9UHQ1, A0A2C9USG5, A0A2C9VA53, A0A2C9VGZ6, A0A2C9VSV8, A0A2C9VW57, A0A2C9VZN9, A0A2C9W293, A0A2C9W3W5, A0A2C9WJ43
STAR protein, homodimerisation region, and Regulation of RNA splicing: A0A2C9UHQ1, A0A2C9USG5, A0A2C9VA53, A0A2C9VGZ6, A0A2C9VSV8, A0A2C9VZN9
KSRP (KHSRP) binds and destabilizes mRNA, and STAR protein, homodimerisation region: A0A2C9U6D4, A0A2C9U9R9, A0A2C9UGZ8, A0A2C9UHU5, A0A2C9UP52, A0A2C9UQ90, A0A2C9UXJ0, A0A2C9V499, A0A2C9V7G7, A0A2C9VJZ1, A0A2C9W9Y4, A0A2C9WJI4, A0A2C9WRP7
Mixed, incl. STAR protein, homodimerisation region, and RNA guanylyltransferase activity: A0A2C9U6D4, A0A2C9U9R9, A0A2C9UGZ8, A0A2C9UXJ0, A0A2C9V7G7, A0A2C9VJZ1
Mixed, incl. Coenzyme A transport, and Optic atrophy 3-like: MANES_S105400, A0A251J9B5, A0A251K2V1, A0A2C9U124, A0A2C9U5C4, A0A2C9UA40, A0A2C9UBK5, A0A2C9UT32, A0A2C9UX53, A0A2C9V0A6, A0A2C9VAP2, A0A2C9VG23, A0A2C9VGB9, A0A2C9VPF0, A0A2C9W409, A0A2C9W6T9, A0A2C9WD94, A0A2C9WDX3, A0A2C9WE07, A0A2C9WF47
Mixed, incl. Optic atrophy 3-like, and Vip1-like, RNA recognition motif, plant: A0A2C9U124, A0A2C9U5C4, A0A2C9UT32, A0A2C9V0A6, A0A2C9VAP2, A0A2C9VG23, A0A2C9VGB9, A0A2C9VPF0, A0A2C9W409, A0A2C9WD94, A0A2C9WE07
Mixed, incl. Optic atrophy 3-like, and Vip1-like, RNA recognition motif, plant: A0A2C9U124, A0A2C9UT32, A0A2C9VAP2, A0A2C9W409, A0A2C9WD94, A0A2C9WE07
Rescue of stalled ribosome, and Sec63 domain: A0A2C9U3B4, A0A2C9U3H8, A0A2C9U7Z9, A0A2C9UY35, A0A2C9VDL9, A0A2C9VP39, A0A2C9VPB1, A0A2C9VTQ2, A0A2C9VXH0, A0A2C9W9H0, A0A2C9WR54
Mixed, incl. Graves disease carrier protein, and Zinc-ribbon: A0A251J9B5, A0A251K2V1, A0A2C9UBK5, A0A2C9UX53, A0A2C9WDX3
Sec63 domain, and Cyclic phosphodiesterase: A0A2C9U7Z9, A0A2C9UY35, A0A2C9VP39, A0A2C9VPB1, A0A2C9VXH0
